Organism: Erysiphe neolycopersici. Proteins placed by automatic annotation (unreviewed entries).

Sub-pathway: L-glutamate 5-semialdehyde from L-glutamate
Step 2 of 2: glutamate-5-semialdehyde dehydrogenase (EC 1.2.1.41). Genes: OnM2_024071 (A0A420I1I4)
  L-glutamate 5-semialdehyde + phosphate + NADP(+) = L-glutamyl 5-phosphate + NADPH + H(+) [RHEA:19541]

Sub-pathway: L-proline from L-glutamate 5-semialdehyde
Step 1 of 1: pyrroline-5-carboxylate reductase (EC 1.5.1.2). Genes: OnM2_100030 (A0A420H937)
  L-proline + NADP(+) = (S)-1-pyrroline-5-carboxylate + NADPH + 2 H(+) [RHEA:14109]

Pathway: L-proline biosynthesis (amino-acid biosynthesis) in Erysiphe neolycopersici.
